One subsystem of AGORA2 Butyricimonas virosa DSM 23226, a genome-scale metabolic model of Butyricimonas virosa DSM 23226, version 2.01: 18 reactions and 5 genes.

1. Hydrolysis of L-alanyl-L-aspartate, EC 3.4.11.23
   L-alanyl-L-aspartate + H2O ⇌ L-alanine + L-aspartate  (cytosol)
   Genes: (g.207074.CDS.3145 or g.207074.CDS.1302) or g.207074.CDS.3642 or (g.207074.CDS.112 or g.207074.CDS.848)
   MetaNetX MNXR63966

2. Hydrolysis of L-alanyl-L-glutamine, EC 3.4.11.23
   L-alanyl-L-glutamine + H2O ⇌ L-alanine + L-glutamine  (cytosol)
   Genes: (g.207074.CDS.3145 or g.207074.CDS.1302) or g.207074.CDS.3642 or (g.207074.CDS.848 or g.207074.CDS.112)
   MetaNetX MNXR63967

3. Hydrolysis of L-alanyl-L-glutamate, EC 3.4.11.23
   L-alanyl-L-glutamate + H2O ⇌ L-alanine + L-glutamate  (cytosol)
   Genes: (g.207074.CDS.1302 or g.207074.CDS.3145) or g.207074.CDS.3642 or (g.207074.CDS.848 or g.207074.CDS.112)
   MetaNetX MNXR46338

4. Hydrolysis of L-alanylglycine, EC 3.4.11.23
   L-alanylglycine + H2O ⇌ L-alanine + Glycine  (cytosol)
   Genes: (g.207074.CDS.1302 or g.207074.CDS.3145) or g.207074.CDS.3642 or (g.207074.CDS.112 or g.207074.CDS.848)
   MetaNetX MNXR63968

5. Hydrolysis of L-alanyl-L-histidine, EC 3.4.11.23
   L-alanyl-L-histidine + H2O ⇌ L-alanine + L-histidine  (cytosol)
   Genes: (g.207074.CDS.3145 or g.207074.CDS.1302) or g.207074.CDS.3642 or (g.207074.CDS.112 or g.207074.CDS.848)
   MetaNetX MNXR63969

6. Hydrolysis of L-alanyl-L-leucine, EC 3.4.11.23
   L-alanyl-L-leucine + H2O ⇌ L-alanine + L-leucine  (cytosol)
   Genes: (g.207074.CDS.1302 or g.207074.CDS.3145) or g.207074.CDS.3642 or (g.207074.CDS.112 or g.207074.CDS.848)
   MetaNetX MNXR14387

7. Hydrolysis of L-alanyl-L-threonine, EC 3.4.11.23
   L-alanyl-L-threonine + H2O ⇌ L-alanine + L-threonine  (cytosol)
   Genes: (g.207074.CDS.3145 or g.207074.CDS.1302) or g.207074.CDS.3642 or (g.207074.CDS.112 or g.207074.CDS.848)
   MetaNetX MNXR80879

8. Hydrolysis of L-methionyl-L-alanine, EC 3.4.11.23
   H2O + L-methionyl-L-alanine ⇌ L-alanine + L-methionine  (cytosol)
   Genes: (g.207074.CDS.3145 or g.207074.CDS.1302) or g.207074.CDS.3642 or (g.207074.CDS.112 or g.207074.CDS.848)
   MetaNetX MNXR80876

9. Hydrolysis of Glycyl-L-methionine, EC 3.4.11.23
   Glycyl-L-methionine + H2O ⇌ Glycine + L-methionine  (cytosol)
   Genes: (g.207074.CDS.1302 or g.207074.CDS.3145) or g.207074.CDS.3642 or (g.207074.CDS.112 or g.207074.CDS.848)
   MetaNetX MNXR63965

10. Hydrolysis of Glycyl-L-asparagine, EC 3.4.11.23
   Glycyl-L-asparagine + H2O ⇌ L-asparagine + Glycine  (cytosol)
   Genes: (g.207074.CDS.1302 or g.207074.CDS.3145) or g.207074.CDS.3642 or (g.207074.CDS.112 or g.207074.CDS.848)
   MetaNetX MNXR63971

11. Hydrolysis of Glycyl-L-aspartate, EC 3.4.11.23
   Glycyl-L-aspartate + H2O ⇌ L-aspartate + Glycine  (cytosol)
   Genes: (g.207074.CDS.3145 or g.207074.CDS.1302) or g.207074.CDS.3642 or (g.207074.CDS.848 or g.207074.CDS.112)
   MetaNetX MNXR63975

12. Hydrolysis of Glycyl-L-glutamine, EC 3.4.11.23
   Glycyl-L-glutamine + H2O ⇌ L-glutamine + Glycine  (cytosol)
   Genes: (g.207074.CDS.1302 or g.207074.CDS.3145) or g.207074.CDS.3642 or (g.207074.CDS.112 or g.207074.CDS.848)
   MetaNetX MNXR63972

13. Hydrolysis of Glycyl-L-glutamate, EC 3.4.11.23
   Glycyl-L-glutamate + H2O ⇌ L-glutamate + Glycine  (cytosol)
   Genes: (g.207074.CDS.1302 or g.207074.CDS.3145) or g.207074.CDS.3642 or (g.207074.CDS.848 or g.207074.CDS.112)
   MetaNetX MNXR63973

14. Hydrolysis of Glycylleucine, EC 3.4.11.2
   Glycylleucine + H2O ⇌ Glycine + L-leucine  (cytosol)
   Genes: (g.207074.CDS.1302 or g.207074.CDS.3145) or g.207074.CDS.3642 or (g.207074.CDS.848 or g.207074.CDS.112)
   MetaNetX MNXR100349

15. Hydrolysis of Glycylphenylalanine, EC 3.4.11.2
   Glycylphenylalanine + H2O ⇌ Glycine + L-phenylalanine  (cytosol)
   Genes: (g.207074.CDS.3145 or g.207074.CDS.1302) or g.207074.CDS.3642 or (g.207074.CDS.848 or g.207074.CDS.112)
   MetaNetX MNXR100357

16. Hydrolysis of Prolylglycine, EC 3.4.13.18
   Glycylproline + H2O ⇌ Glycine + L-proline  (cytosol)
   Genes: (g.207074.CDS.3145 or g.207074.CDS.1302) or g.207074.CDS.3642 or (g.207074.CDS.848 or g.207074.CDS.112)
   MetaNetX MNXR100360

17. Hydrolysis of Glycyl-L-tyrosine, EC 3.4.11.23
   Glycyl-L-tyrosine + H2O ⇌ Glycine + L-tyrosine  (cytosol)
   Genes: (g.207074.CDS.1302 or g.207074.CDS.3145) or g.207074.CDS.3642 or (g.207074.CDS.848 or g.207074.CDS.112)
   MetaNetX MNXR29607

18. Gly-Cys aminopeptidase
   Gly-Cys + H2O → L-cysteine + Glycine  (cytosol)
   Genes: (g.207074.CDS.1302 or g.207074.CDS.3145) or g.207074.CDS.3642 or (g.207074.CDS.112 or g.207074.CDS.848)
   MetaNetX MNXR29604

Subsystem: Peptide metabolism